L-citrulline degradation

Organism: Dioscorea rotundata
Source: DrotundataCyc enzyme list, placed on PMN pathways by enzyme name (computationally predicted pathway/genome database)

Identifier: CITRULLINE-DEG-PWY
Pathway class: Other Amino Acid Degradation
Evidence in the reference record: computational

Summary (from the reference record of this pathway):
General background: The citrulline degradation pathway is widely distributed among prokaryotic organisms but occurs also in eukaryotic organisms, often associated with the degradation of arginine into citrulline (e.g. arginine degradation VI (arginase 2 pathway)). About the pathway: The enzymes of this pathway, as well as arginine deiminase, have also been found in Arabidopsis thaliana, and it was shown that Arabidopsis chloroplasts can metabolize arginine and citrulline all the way to CO2. However, since Arabidopsis rarely encounters exogenous citrulline, it is thought that in this organism the pathway may serve as a means for extracting nitrogen from endogenous sources [PMID 8278506]. Organisms that employ this pathway use the enzyme ornithine carbamoyltransferase to convert L-citrulline to L-ornithine and carbamoyl-phosphate. The latter is then broken into ammonia and CO2 in an ATP-forming reaction, catalyzed by the enzyme carbamate kinase. The ornithine carbamoyltransferase (OTC) has been identified from a T-DNA-tagged mutant of Arabidopsis and has been shown to be encoded by a gene that overlaps with another, unrelated gene (AUL1), one of the rare cases of gene convergence observed in Arabidopsis [PMID 10561504]. Ornithine carbamoyltransferase has also been cloned from other plant sources such as Pisum sativum [PMID 8914525] and Canavalia lineata [PMID 10987149] [PMID 11575720].

Reactions in order:
1. H+ + L-citrulline + phosphate <=> L-ornithine + carbamoyl phosphate (EC 2.1.3.3; ORNCARBAMTRANSFER-RXN)
   enzyme: ornithine carbamoyltransferase, encoded by DRNTG_10634
2. carbamoyl phosphate + ADP <=> carbamate + ATP (EC 2.7.2; RXN-14196)
   no enzyme is linked to this step in the database
3. carbamate + 2 H+ => CO2 + ammonium (EC 4.2.1.104; RXN0-5222; spontaneous)

Genes (1): DRNTG_10634
